Unassigned in Klebsiella pneumoniae ERR2221297
Subsystem of AGORA2 Klebsiella pneumoniae ERR2221297, a genome-scale metabolic model of Klebsiella pneumoniae ERR2221297, version 2.01. It holds 6 reactions and 13 genes.
Reactions are grouped by the subsystem they have in other AGORA2 strains.

reaction | equation | compartment | EC | gene rule | PMID
OAADC: Oxaloacetate Decarboxylase | H+ + Oxaloacetate -> CO2 + Pyruvate | cytoplasm | 1.1.1.38, 1.1.1.40, 4.1.1.-, 4.1.1.3 | ERR2221297.contigs.RAST.CDS.289 or ERR2221297.contigs.RAST.CDS.1226 or ERR2221297.contigs.RAST.CDS.1225 or ERR2221297.contigs.RAST.CDS.2 or ERR2221297.contigs.RAST.CDS.288 or ERR2221297.contigs.RAST.CDS.3 or ERR2221297.contigs.RAST.CDS.716 or ERR2221297.contigs.RAST.CDS.1649 | -
r0318i: Propanoate:CoA ligase (AMP-forming) irreversible | ATP + H+ + Propionate -> Propinol adenylate + Diphosphate | cytoplasm | - | ERR2221297.contigs.RAST.CDS.3105 | -
r0220: Propinol Adenylate:Coa Ligase (AMP-Forming) Ec:6.2.1.17 Ec:6.2.1.1 | Propinol adenylate + CoA <-> AMP + H+ + Propanoyl-CoA | cytoplasm | 6.2.1.17 | ERR2221297.contigs.RAST.CDS.3105 | -
r0339: ATP:(R)-Glycerate 3-Phosphotransferase Ec:2.7.1.31 | ATP + D-glycerate -> 3-Phospho-D-glycerate + ADP + H+ | cytoplasm | 2.7.1.31 | ERR2221297.contigs.RAST.CDS.1885 or ERR2221297.contigs.RAST.CDS.3321 | -
r0422: Isocitrate:NADP+ Oxidoreductase (Decarboxylating) Ec:1.1.1.42 | Isocitrate + NADP+ <-> oxalatosuccinate(3-) + H+ + NADPH | cytoplasm | 1.1.1.42 | ERR2221297.contigs.RAST.CDS.3616 or ERR2221297.contigs.RAST.CDS.3673 | -
r0082: Oxalosuccinate:NADP+ Oxidoreductase (Decarboxylating) Ec:1.1.1.42 | oxalatosuccinate(3-) + H+ -> 2-Oxoglutarate + CO2 | cytoplasm | 1.1.1.42 | ERR2221297.contigs.RAST.CDS.3673 or ERR2221297.contigs.RAST.CDS.3616 | -